One subsystem of KBase model GCF_000953015.1, a genome-scale metabolic model of Candidatus Methylopumilus turicensis: 8 reactions and 7 genes.
The model file names no subsystems; reactions are grouped by the subsystem or pathway that their identifiers have in BiGG, VMH, KEGG or MetaCyc, so a group may be only a fragment of its pathway.

- ATP + CoA + Succinate <-> ADP + Phosphate + Succinyl-CoA in the cytosol. Succinate:CoA ligase (ADP-forming) (EC 6.2.1.5), encoded by BN1209_RS03030 and BN1209_RS03025.
- L-Malate <-> H2O + Fumarate in the cytosol. (S)-malate hydro-lyase (fumarate-forming) (EC 4.2.1.2), encoded by BN1209_RS02715.
- NADP + Isocitrate <-> NADPH + H+ + Oxalosuccinate in the cytosol. Isocitrate:NADP+ oxidoreductase (decarboxylating) (EC 1.1.1.42), encoded by BN1209_RS02200.
- H+ + Oxalosuccinate -> CO2 + 2-Oxoglutarate in the cytosol. oxalosuccinate carboxy-lyase (2-oxoglutarate-forming) (EC 1.1.1.42, 4.1.1.-), encoded by BN1209_RS02200.
- Isocitrate <-> H2O + cis-Aconitate in the cytosol. isocitrate hydro-lyase (cis-aconitate-forming) (EC 4.2.1.3), encoded by BN1209_RS08860 and BN1209_RS05240.
- Citrate <-> H2O + cis-Aconitate in the cytosol. citrate hydro-lyase (cis-aconitate-forming) (EC 4.2.1.3, 4.2.1.4), encoded by BN1209_RS08860 and BN1209_RS05240.
- ATP + Pyruvate + H2CO3 -> ADP + Phosphate + Oxaloacetate + H+ in the cytosol. Pyruvate:carbon-dioxide ligase (ADP-forming) (EC 6.4.1.1), no gene assigned.
- H2O + Acetyl-CoA + Oxaloacetate -> CoA + H+ + Citrate in the cytosol. acetyl-CoA:oxaloacetate C-acetyltransferase (thioester-hydrolysing) (EC 2.3.3.1, 2.3.3.16, 2.3.3.3), encoded by BN1209_RS00210.

Genes: BN1209_RS02200, BN1209_RS03030, BN1209_RS03025, BN1209_RS02715, BN1209_RS08860, BN1209_RS05240, BN1209_RS00210

Subsystem: Citrate cycle (TCA cycle)